Organism: Lacicoccus qingdaonensis. Proteins placed by automatic annotation (unreviewed entries).

Other members. Genes: lspA (SAMN05216216_10196, A0A1G9A5S6)

Pathway: lipoprotein biosynthesis (signal peptide cleavage) (protein modification) in Lacicoccus qingdaonensis.
